Organism: Eucalyptus grandis
Source: MapMan bin assignment (PLAZA 5.0)

Genes assigned to this bin (1):
- LOC104421999 (AMP deaminase)

MapMan bin: Nucleotide metabolism > purines > GMP biosynthesis > AMP deaminase activities > membrane-associated AMP deaminase (FAC1)
Identifier: 6.1.2.1.1
Parent bin: Nucleotide metabolism > purines > GMP biosynthesis > AMP deaminase activities
